A KEGG organism pathway
Organism: Cucurbita pepo subsp. pepo (vegetable marrow) (Eukaryotes > Plants > Eudicots > Cucumber family)
Genes are placed on KEGG's reference pathway by orthology. The organism may not use every step.

Interactions and regulation (reference wiring, genes placed by orthology):
  Key: -> activation, -| inhibition, => induced expression, =| repressed expression, --- binding, -+- dissociation, ..> indirect effect, -/- lost interaction, ... state change.
  PAB2 group (PAB2, PAB5, 111778792 [PABPC], 111778178 [PABPC], 111807001 [PABPC], 111809979 [PABPC], 111790907 [PABPC], 111811258 [PABPC], 111797237 [PABPC], 111808111 [PABPC]) -> 111776329 [CNOT7_8] group (111776329 [CNOT7_8], 111776331 [CNOT7_8], 111798873 [CNOT7_8], 111795144 [CNOT7_8], 111795145 [CNOT7_8], 111808636 [CNOT7_8], 111795826 [CNOT7_8], 111795886 [CNOT7_8], 111805029 [CNOT7_8], 111805030 [CNOT7_8], 111799079 [CNOT7_8], 111801330 [CNOT7_8])

Genes:
  111793261: exosome complex component CSL4 [K07573]
  111795353: exosome complex component RRP4 homolog [K03679]
  111811443: exosome complex component RRP4 homolog [K03679]
  111779834: putative exosome complex component rrp40 [K03681]
  111793693: putative exosome complex component rrp40 [K03681]
  111803880: exosome complex component RRP43 [K12586]
  111777491: exosome complex component RRP41-like isoform X1 [K12587]
  111796028: exosome complex component RRP41-like isoform X1 [K12587]
  111792238: exosome complex component RRP42 [K12589]
  RRP41 (111778292): exosome complex component RRP41 homolog [K11600]
  111798976: exosome complex exonuclease RRP46 homolog [K12590]
  111786727: exosome complex component RRP45B-like [K03678]
  111780656: exosome complex component RRP45A-like isoform X1 [K03678]
  111792736: exosome complex exonuclease RRP44 homolog A-like [K12585; EC 3.1.13.-]
  111811598: exosome complex exonuclease RRP44 homolog A-like [K12585; EC 3.1.13.-]
  111781329: protein RRP6-like 2 [K12591; EC 3.1.13.-]
  111804160: protein RRP6-like 2 [K12591; EC 3.1.13.-]
  111788289: nuclear nucleic acid-binding protein C1D-like [K12592]
  111796525: nuclear nucleic acid-binding protein C1D-like [K12592]
  111776852: uncharacterized protein LOC111776852 isoform X1 [K12593]
  111794500: uncharacterized protein LOC111794500 isoform X1 [K12593]
  111796614: non-canonical poly(A) RNA polymerase PAPD5 [K03514; EC 2.7.7.19]
  111778667: DExH-box ATP-dependent RNA helicase DExH9-like isoform X1 [K12598; EC 5.6.2.6]
  HEN2 (111805403): DExH-box ATP-dependent RNA helicase DExH10 [K12598; EC 5.6.2.6]
  111807085: DExH-box ATP-dependent RNA helicase DExH9-like [K12598; EC 5.6.2.6]
  111788753: DExH-box ATP-dependent RNA helicase DExH11 isoform X1 [K12599; EC 5.6.2.6]
  111784741: tetratricopeptide repeat protein SKI3 [K12600]
  VIP3 (111779917): WD repeat-containing protein VIP3 [K12602]
  111797698: carbon catabolite repressor protein 4 homolog 4 isoform X1 [K12603; EC 3.1.13.4]
  111790776: carbon catabolite repressor protein 4 homolog 1-like [K12603; EC 3.1.13.4]
  111804487: carbon catabolite repressor protein 4 homolog 1-like [K12603; EC 3.1.13.4]
  111800379: carbon catabolite repressor protein 4 homolog 1-like [K12603; EC 3.1.13.4]
  111786720: CCR4-NOT transcription complex subunit 1-like [K12604]
  111799741: CCR4-NOT transcription complex subunit 1-like isoform X1 [K12604]
  111790227: CCR4-NOT transcription complex subunit 1-like [K12604]
  111776803: probable NOT transcription complex subunit VIP2 isoform X1 [K12605]
  111795054: probable NOT transcription complex subunit VIP2 [K12605]
  111794490: probable NOT transcription complex subunit VIP2 [K12605]
  111794416: probable NOT transcription complex subunit VIP2 isoform X1 [K12605]
  111794417: probable NOT transcription complex subunit VIP2 isoform X1 [K12605]
  111801027: CCR4-NOT transcription complex subunit 3-like isoform X1 [K12580]
  111790094: CCR4-NOT transcription complex subunit 3-like isoform X1 [K12580]
  111776791: uncharacterized protein LOC111776791 isoform X1 [K10643; EC 2.3.2.27]
  111794396: uncharacterized protein LOC111794396 isoform X1 [K10643; EC 2.3.2.27]
  111776329: putative CCR4-associated factor 1 homolog 8 [K12581]
  111776331: putative CCR4-associated factor 1 homolog 8 [K12581]
  111798873: probable CCR4-associated factor 1 homolog 7 [K12581]
  111795144: putative CCR4-associated factor 1 homolog 8 [K12581]
  111795145: putative CCR4-associated factor 1 homolog 8 [K12581]
  111808636: putative CCR4-associated factor 1 homolog 8 [K12581]
  111795826: probable CCR4-associated factor 1 homolog 11 [K12581]
  111795886: probable CCR4-associated factor 1 homolog 11 [K12581]
  111805029: probable CCR4-associated factor 1 homolog 7 [K12581]
  111805030: probable CCR4-associated factor 1 homolog 7 [K12581]
  111799079: probable CCR4-associated factor 1 homolog 7 [K12581]
  111801330: probable CCR4-associated factor 1 homolog 11 [K12581]
  111811745: CCR4-NOT transcription complex subunit 9-like isoform X1 [K12606]
  111789276: CCR4-NOT transcription complex subunit 9-like [K12606]
  111797056: CCR4-NOT transcription complex subunit 9-like [K12606]
  111780161: CCR4-NOT transcription complex subunit 10-like [K12607]
  111792818: CCR4-NOT transcription complex subunit 10-like isoform X1 [K12607]
  ABCI20 (111780555): ABC transporter I family member 20 [K12608]
  111807585: ABC transporter I family member 19-like [K12608]
  111779849: DExH-box ATP-dependent RNA helicase DExH3 [K14442; EC 5.6.2.6]
  HVT1 (111777360): DExH-box ATP-dependent RNA helicase DExH6 isoform X1 [K14442; EC 5.6.2.6]
  111793843: DExH-box ATP-dependent RNA helicase DExH5, mitochondrial-like isoform X1 [K14442; EC 5.6.2.6]
  111790766: DExH-box ATP-dependent RNA helicase DExH1 isoform X1 [K14442; EC 5.6.2.6]
  ABO6 (111803135): DExH-box ATP-dependent RNA helicase DExH3 [K14442; EC 5.6.2.6]
  111801315: DExH-box ATP-dependent RNA helicase DExH5, mitochondrial-like [K14442; EC 5.6.2.6]
  111810930: DExH-box ATP-dependent RNA helicase DExH6-like isoform X1 [K14442; EC 5.6.2.6]
  111806690: poly(A)-specific ribonuclease PARN-like isoform X1 [K01148; EC 3.1.13.4]
  AHG2 (111810771): poly(A)-specific ribonuclease PARN isoform X1 [K01148; EC 3.1.13.4]
  LOH1 (111804992): uncharacterized CRM domain-containing protein At3g25440, chloroplastic isoform X1 [K01148; EC 3.1.13.4]
  111778792: 31 kDa ribonucleoprotein, chloroplastic-like [K13126]
  111778178: 30S ribosomal protein 2, chloroplastic-like [K13126]
  111807001: 30S ribosomal protein 2, chloroplastic-like [K13126]
  PAB2 (111793012): polyadenylate-binding protein 2 [K13126]
  111809979: polyadenylate-binding protein 8-like [K13126]
  111790907: LOW QUALITY PROTEIN: polyadenylate-binding protein 7-like [K13126]
  111811258: polyadenylate-binding protein 2-like [K13126]
  111797237: polyadenylate-binding protein 2-like [K13126]
  PAB5 (111809005): polyadenylate-binding protein 3 isoform X1 [K13126]
  111808111: polyadenylate-binding protein 3-like [K13126]
  111781781: mRNA-decapping enzyme-like protein [K12611; EC 3.-.-.-]
  111803237: mRNA-decapping enzyme-like protein [K12611; EC 3.-.-.-]
  111787481: mRNA-decapping enzyme subunit 2-like isoform X1 [K12613; EC 3.6.1.62]
  111801024: mRNA-decapping enzyme subunit 2-like isoform X1 [K12613; EC 3.6.1.62]
  111790150: DEAD-box ATP-dependent RNA helicase 8-like [K12614; EC 5.6.2.7]
  111800249: DEAD-box ATP-dependent RNA helicase 8-like [K12614; EC 5.6.2.7]
  VCS (111810752): enhancer of mRNA-decapping protein 4 [K12616]
  111785359: uncharacterized protein LOC111785359 [K12617]
  111787912: uncharacterized protein LOC111787912 isoform X1 [K12617]
  111810394: uncharacterized protein LOC111810394 [K12617]
  111797027: protein PAT1 homolog 1-like [K12617]
  111789550: protein PAT1 homolog 1-like [K12617]
  111798477: 5'-3' exoribonuclease 3 [K12619; EC 3.1.13.-]
  111779302: sm-like protein LSM1B isoform X1 [K12620]
  LSM1B (111806449): sm-like protein LSM1B [K12620]
  111790382: sm-like protein LSM1B isoform X1 [K12620]
  111795197: sm-like protein LSM2 [K12621]
  111811200: sm-like protein LSM2 [K12621]
  111806813: sm-like protein LSM3A [K12622]
  LSM3A (111809241): sm-like protein LSM3A [K12622]
  111787556: sm-like protein LSM4 isoform X1 [K12623]
  111797034: sm-like protein LSM4 [K12623]
  111794701: sm-like protein LSM5 [K12624]
  111811380: sm-like protein LSM5 [K12624]
  111778180: U6 snRNA-associated Sm-like protein LSm6 [K12625]
  111800438: uncharacterized protein LOC111800438 [K12625]
  111789260: sm-like protein LSM7 [K12626]
  111790011: sm-like protein LSM7 [K12626]
  LSM8 (111801466): sm-like protein LSM8 [K12627]
  111781810: enolase 1-like [K01689; EC 4.2.1.11]
  ENO1 (111793952): enolase 1, chloroplastic [K01689; EC 4.2.1.11]
  LOS2 (111803558): enolase [K01689; EC 4.2.1.11]
  111810204: enolase-like [K01689; EC 4.2.1.11]
  ENOC (111789315): cytosolic enolase 3 [K01689; EC 4.2.1.11]
  RIF10 (111791737): probable polyribonucleotide nucleotidyltransferase 1, chloroplastic [K00962; EC 2.7.7.8]
  111793458: polyribonucleotide nucleotidyltransferase 2, mitochondrial [K00962; EC 2.7.7.8]
  111782167: uncharacterized protein LOC111782167 [K03654; EC 5.6.2.4]
  111780677: ATP-dependent 6-phosphofructokinase 4, chloroplastic-like [K00850; EC 2.7.1.11]
  111788689: ATP-dependent 6-phosphofructokinase 3-like [K00850; EC 2.7.1.11]
  111779813: ATP-dependent 6-phosphofructokinase 5, chloroplastic-like [K00850; EC 2.7.1.11]
  111780304: ATP-dependent 6-phosphofructokinase 3-like [K00850; EC 2.7.1.11]
  111793951: ATP-dependent 6-phosphofructokinase 7-like isoform X1 [K00850; EC 2.7.1.11]
  PFK2 (111804266): ATP-dependent 6-phosphofructokinase 2 [K00850; EC 2.7.1.11]
  111809801: ATP-dependent 6-phosphofructokinase 5, chloroplastic-like [K00850; EC 2.7.1.11]
  111779883: heat shock 70 kDa protein, mitochondrial-like [K04043]
  111810872: heat shock 70 kDa protein, mitochondrial [K04043]
  111778186: chaperonin CPN60-2, mitochondrial-like [K04077; EC 5.6.1.7]
  111778929: chaperonin CPN60-2, mitochondrial [K04077; EC 5.6.1.7]
  111779776: ruBisCO large subunit-binding protein subunit beta, chloroplastic-like [K04077; EC 5.6.1.7]
  111807400: chaperonin CPN60-1, mitochondrial [K04077; EC 5.6.1.7]
  111792990: ruBisCO large subunit-binding protein subunit beta, chloroplastic [K04077; EC 5.6.1.7]
  111801417: chaperonin 60 subunit beta 4, chloroplastic-like [K04077; EC 5.6.1.7]
  HSP60-3A (111806851): chaperonin CPN60-like 2, mitochondrial [K04077; EC 5.6.1.7]

The pathway described above: RNA degradation - Cucurbita pepo subsp. pepo (vegetable marrow)
KEGG pathway cpep03018
Class: Genetic Information Processing > Folding, sorting and degradation
